AMP biosynthesis via salvage pathway in Poecilia reticulata

Class: Purine metabolism. Proteins placed by automatic annotation (unreviewed entries).

Sub-pathway: AMP from adenine
Step 1 of 1: adenine phosphoribosyltransferase (EC 2.4.2.7). Genes: ENSPREG00000007810.1 (A0A3P9NPI8)
  AMP + diphosphate = 5-phospho-alpha-D-ribose 1-diphosphate + adenine [RHEA:16609]

Sub-pathway: AMP from adenosine
Step 1 of 1: adenosine kinase (EC 2.7.1.20). Genes: ENSPREG00000003051.1 (A0A3P9N410), ENSPREG00000021913.1 (A0A3P9QDV3)
  adenosine + ATP = AMP + ADP + H(+) [RHEA:20824]
